N-acetylmuramate degradation in Erysipelothrix inopinata

Class: Amino-sugar metabolism. Proteins placed by automatic annotation (unreviewed entries).

Member: N-acetylmuramic acid 6-phosphate etherase (EC 4.2.1.126). Genes: murQ (H9L01_07815, A0A7G9RXE5)
  N-acetyl-D-muramate 6-phosphate + H2O = N-acetyl-D-glucosamine 6-phosphate + (R)-lactate [RHEA:26410]
